A KEGG organism pathway
Organism: Ursus arctos (brown bear) (Eukaryotes > Animals > Mammals > Carnivora)
Projected from a reference pathway through KEGG orthologs, so not all of it need apply to this organism.

[Genes]
* POP1 (113252891): ribonucleases P/MRP protein subunit POP1 [K01164; EC 3.1.26.5]
* 130541873: 18S ribosomal RNA [K01979]
* 130542022: 18S ribosomal RNA [K01979]
* 130542381: 18S ribosomal RNA [K01979]
* 130542404: 18S ribosomal RNA [K01979]
* 130542830: 18S ribosomal RNA [K01979]
* 130542833: 18S ribosomal RNA [K01979]
* 130542838: 18S ribosomal RNA [K01979]
* 130544769: 18S ribosomal RNA [K01979]
* 130541874: 28S ribosomal RNA [K01982]
* 130544773: 28S ribosomal RNA [K01982]
* 113248752: large subunit 5.8S ribosomal RNA [K01986]
* 113257075: 5.8S ribosomal RNA [K01986]
* 125282314: 5.8S ribosomal RNA [K01986]
* 130542030: 5.8S ribosomal RNA [K01986]
* 130542393: 5.8S ribosomal RNA [K01986]
* 130542828: 5.8S ribosomal RNA [K01986]
* 130544768: 5.8S ribosomal RNA [K01986]
* CSNK2A2 (113252303): casein kinase II subunit alpha' isoform X1 [K03097; EC 2.7.11.1]
* CSNK2A1 (113258441): casein kinase II subunit alpha isoform X1 [K03097; EC 2.7.11.1]
* CSNK2B (113243726): casein kinase II subunit beta [K03115]
* EIF6 (113258530): translation initiation factor 6 [K03264]
* POP5 (113267048): ribonuclease P/MRP protein subunit POP5 [K03537; EC 3.1.26.5]
* 113252195: ribonuclease P protein subunit p29 isoform X2 [K03538; EC 3.1.26.5]
* RPP30 (113243155): ribonuclease P protein subunit p30 isoform X1 [K03539; EC 3.1.26.5]
* DROSHA (113260849): ribonuclease 3 isoform X1 [K03685; EC 3.1.26.3]
* GTPBP4 (113241106): nucleolar GTP-binding protein [K06943]
* RIOK1 (113264428): serine/threonine-protein kinase RIO1 isoform X1 [K07178; EC 2.7.11.1]
* RIOK2 (113255057): serine/threonine-protein kinase RIO2 isoform X2 [K07179; EC 2.7.11.1]
* NMD3 (113254147): 60S ribosomal export protein NMD3 [K07562]
* RAN (113266861): GTP-binding nuclear protein Ran [K07936]
* RCL1 (113270162): RNA 3'-terminal phosphate cyclase-like protein [K11108]
* GAR1 (113255560): H/ACA ribonucleoprotein complex subunit 1 [K11128]
* NHP2 (113261584): H/ACA ribonucleoprotein complex subunit 2 [K11129]
* NOP10 (113242084): H/ACA ribonucleoprotein complex subunit 3 [K11130]
* NOB1 (113252437): RNA-binding protein NOB1 [K11883]
* XRN1 (113254016): 5'-3' exoribonuclease 1 isoform X1 [K12618; EC 3.1.13.-]
* XRN2 (113246784): 5'-3' exoribonuclease 2 isoform X2 [K12619; EC 3.1.13.-]
* SNU13 (113241721): U4/U6 small nuclear ribonucleoprotein SNU13 [K12845]
* REXO2 (113260032): oligoribonuclease, mitochondrial [K13288; EC 3.1.-.-]
* NXF1 (113246935): nuclear RNA export factor 1 [K14284]
* 113250092: nuclear RNA export factor 2-like [K14284]
* 125281258: nuclear RNA export factor 3-like [K14284]
* NXF3 (125281259): nuclear RNA export factor 3 [K14284]
* 130544108: nuclear RNA export factor 2-like [K14284]
* 130544139: nuclear RNA export factor 2-like [K14284]
* NXT2 (113241236): NTF2-related export protein 2 [K14285]
* NXT1 (113246769): NTF2-related export protein 1 [K14285]
* XPO1 (113245218): exportin-1 [K14290]
* 113267324: small nucleolar RNA U3 [K14483]
* 113269200: small nucleolar RNA U3 [K14483]
* NAT10 (113265051): N-acetyltransferase 10 [K14521; EC 2.3.1.-]
* RPP38 (113241386): ribonuclease P protein subunit p38 [K14523; EC 3.1.26.5]
* RPP25 (113240982): ribonuclease P protein subunit p25 [K14525; EC 3.1.26.5]
* RPP25L (113260506): ribonuclease P protein subunit p25-like protein [K14525; EC 3.1.26.5]
* POP7 (113267847): ribonuclease P protein subunit p20 [K14527; EC 3.1.26.5]
* RPP40 (113264415): ribonuclease P protein subunit p40 [K14530; EC 3.1.26.5]
* EFL1 (113263760): ribosome assembly protein 1 [K14536; EC 3.6.5.-]
* GNL2 (113268274): nuclear GTP-binding protein [K14537]
* GNL3L (113247541): nuclear GTP-binding protein [K14538]
* GNL3 (113256960): nuclear GTP-binding protein [K14538]
* LSG1 (113253359): large subunit GTPase 1 [K14539; EC 3.6.1.-]
* NOL6 (113260521): U3 small nucleolar RNA-associated protein 22 [K14544]
* RRP7A (113241695): ribosomal RNA-processing protein 7 [K14545]
* WDR43 (113240796): U3 small nucleolar RNA-associated protein 5 [K14546]
* UTP4 (113252416): U3 small nucleolar RNA-associated protein 4 [K14548]
* UTP15 (113255218): U3 small nucleolar RNA-associated protein 15 [K14549]
* HEATR1 (113258939): U3 small nucleolar RNA-associated protein 10 [K14550]
* WDR75 (113250673): NET1-associated nuclear protein 1 (U3 small nucleolar RNA-associated protein 17) [K14552]
* UTP18 (113265640): U3 small nucleolar RNA-associated protein 18 [K14553]
* WDR36 (113254958): U3 small nucleolar RNA-associated protein 21 [K14554]
* TBL3 (113245087): U3 small nucleolar RNA-associated protein 13 [K14555]
* WDR3 (113244367): U3 small nucleolar RNA-associated protein 12 [K14556]
* UTP6 (113269001): U3 small nucleolar RNA-associated protein 6 [K14557]
* PWP2 (113252352): periodic tryptophan protein 2 [K14558]
* MPHOSPH10 (113263612): U3 small nucleolar RNA-associated protein MPP10 [K14559]
* IMP3 (113240997): U3 small nucleolar ribonucleoprotein protein IMP3 [K14560]
* IMP4 (113251150): U3 small nucleolar ribonucleoprotein protein IMP4 [K14561]
* TCOF1 (113263947): Treacher Collins syndrome protein [K14562]
* FBL (113243580): rRNA 2'-O-methyltransferase fibrillarin [K14563; EC 2.1.1.-]
* FBLL1 (113264068): rRNA 2'-O-methyltransferase fibrillarin [K14563; EC 2.1.1.-]
* NOP56 (113258410): nucleolar protein 56 [K14564]
* NOP58 (113250578): nucleolar protein 58 [K14565]
* FCF1 (113270331): U3 small nucleolar RNA-associated protein 24 [K14566]
* UTP14A (113270947): U3 small nucleolar RNA-associated protein 14 [K14567]
* EMG1 (113257948): ribosomal RNA small subunit methyltransferase NEP1 [K14568; EC 2.1.1.260]
* BMS1 (113243132): ribosome biogenesis protein BMS1 [K14569]
* EQTN (113260556): RNA exonuclease [K14570; EC 3.1.-.-]
* REXO5 (113267500): RNA exonuclease [K14570; EC 3.1.-.-]
* NVL (113262904): ribosome biogenesis ATPase [K14571]
* MDN1 (113264823): midasin [K14572]
* RBM28 (113263772): nucleolar protein 4 [K14573]
* SBDS (113267760): ribosome maturation protein SDO1 [K14574]
* AFG2A (113255638): ribosome biogenesis protein SPATA5 isoform X4 [K14575]
* AK6 (113255253): adenylate kinase isoenzyme 6 isoform X1 [K18532; EC 2.7.4.3]

Name of this pathway: Ribosome biogenesis in eukaryotes - Ursus arctos (brown bear)
KEGG pathway uah03008
Class: Genetic Information Processing > Translation
